Alanine, aspartate and glutamate metabolism - Stutzerimonas degradans
KEGG pathway sdeg00250
Organism: Stutzerimonas degradans (Prokaryotes > Bacteria > other Gammaproteobacteria > Stutzerimonas)
Projected from a reference pathway through KEGG orthologs, so not all of it need apply to this organism.
Class: Metabolism > Amino acid metabolism

Reactions
4-Aminobutanoate <=> Succinate semialdehyde. 4-Aminobutanoate + 2-Oxoglutarate <=> Succinate semialdehyde + L-Glutamate (R01648, EC 2.6.1.19). Catalysed by 5-aminovalerate/4-aminobutyrate aminotransferase: gabT (GOM96_12945).
Succinate semialdehyde => Succinate. Succinate semialdehyde + NAD+ + H2O <=> Succinate + NADH + H+ (R00713, EC 1.2.1.16). Catalysed by succinate-semialdehyde dehydrogenase / glutarate-semialdehyde dehydrogenase: gabD (GOM96_12940), gabD (GOM96_09930).
Succinate semialdehyde => Succinate. Succinate semialdehyde + NADP+ + H2O <=> Succinate + NADPH + H+ (R00714, EC 1.2.1.16, 1.2.1.79). Catalysed by succinate-semialdehyde dehydrogenase / glutarate-semialdehyde dehydrogenase: gabD.
L-Glutamate <=> Ammonia + 2-Oxoglutarate. L-Glutamate + NAD+ + H2O <=> 2-Oxoglutarate + Ammonia + NADH + H+ (R00243, EC 1.4.1.2). Catalysed by glutamate dehydrogenase: GOM96_03225.
L-Glutamate <=> Ammonia + 2-Oxoglutarate. L-Glutamate + NADP+ + H2O <=> 2-Oxoglutarate + Ammonia + NADPH + H+ (R00248, EC 1.4.1.13, 1.4.1.4). Catalysed by glutamate dehydrogenase (NADP+): GOM96_13745; glutamate synthase (NADPH) large chain: gltB (GOM96_12735); glutamate synthase (NADPH) small chain: GOM96_12740.
L-Glutamine + 2-Oxoglutarate => L-Glutamate. 2 L-Glutamate + NADP+ <=> L-Glutamine + 2-Oxoglutarate + NADPH + H+ (R00114, EC 1.4.1.13). Catalysed by glutamate synthase (NADPH) large chain: gltB; glutamate synthase (NADPH) small chain: GOM96_12740.
L-Glutamate => L-Glutamine. ATP + L-Glutamate + Ammonia <=> ADP + Orthophosphate + L-Glutamine (R00253, EC 6.3.1.2). Catalysed by glutamine synthetase: GOM96_09795, GOM96_09805, glnA (GOM96_08910).
L-Glutamine => Ammonia + L-Glutamate. L-Glutamine + H2O <=> L-Glutamate + Ammonia (R00256, EC 6.3.5.5). Catalysed by carbamoyl-phosphate synthase large subunit: carB (GOM96_07100); carbamoyl-phosphate synthase small subunit: carA (GOM96_07105).
L-Glutamine => Carbamoyl phosphate. 2 ATP + L-Glutamine + HCO3- + H2O <=> 2 ADP + Orthophosphate + L-Glutamate + Carbamoyl phosphate (R00575, EC 6.3.5.5). Catalysed by carbamoyl-phosphate synthase large subunit: carB; carbamoyl-phosphate synthase small subunit: carA.
2-Oxoglutaramate => 2-Oxoglutarate. 2-Oxoglutaramate + H2O <=> 2-Oxoglutarate + Ammonia (R00269, EC 3.5.1.3). Catalysed by omega-amidase: GOM96_16530.
L-Glutamine => D-Glucosamine 6-phosphate. L-Glutamine + D-Fructose 6-phosphate <=> L-Glutamate + D-Glucosamine 6-phosphate (R00768, EC 2.6.1.16). Catalysed by glutamine---fructose-6-phosphate transaminase (isomerizing): glmS (GOM96_10360).
L-Glutamine => 5-Phosphoribosylamine. 5-Phosphoribosylamine + Diphosphate + L-Glutamate <=> L-Glutamine + 5-Phospho-alpha-D-ribose 1-diphosphate + H2O (R01072, EC 2.4.2.14). Catalysed by amidophosphoribosyltransferase: purF (GOM96_00370).
(S)-1-Pyrroline-5-carboxylate <=> L-Glutamate. (S)-1-Pyrroline-5-carboxylate + NAD+ + 2 H2O <=> L-Glutamate + NADH + H+ (R00707, EC 1.2.1.88). Catalysed by RHH-type transcriptional regulator, proline utilization regulon repressor / proline dehydrogenase / delta 1-pyrroline-5-carboxylate dehydrogenase: putA (GOM96_06175).
(S)-1-Pyrroline-5-carboxylate <=> L-Glutamate. (S)-1-Pyrroline-5-carboxylate + NADP+ + 2 H2O <=> L-Glutamate + NADPH + H+ (R00708, EC 1.2.1.88). Catalysed by RHH-type transcriptional regulator, proline utilization regulon repressor / proline dehydrogenase / delta 1-pyrroline-5-carboxylate dehydrogenase: putA.
L-Alanine <=> Pyruvate. L-Alanine + 2-Oxoglutarate <=> Pyruvate + L-Glutamate (R00258, EC 2.6.1.2). Catalysed by alanine-synthesizing transaminase: GOM96_04670.
2-Oxosuccinamate => Oxaloacetate. 2-Oxosuccinamate + H2O <=> Oxaloacetate + Ammonia (R00348, EC 3.5.1.3). Catalysed by omega-amidase: GOM96_16530.
L-Aspartate <=> Oxaloacetate. L-Aspartate + 2-Oxoglutarate <=> Oxaloacetate + L-Glutamate (R00355, EC 2.6.1.1). Catalysed by aspartate aminotransferase: GOM96_14190.
L-Aspartate => Oxaloacetate. L-Aspartate + H2O + Oxygen <=> Oxaloacetate + Ammonia + Hydrogen peroxide (R00357, EC 1.4.3.16). Catalysed by L-aspartate oxidase: nadB (GOM96_15440).
L-Asparagine => L-Aspartate. L-Asparagine + H2O <=> L-Aspartate + Ammonia (R00485, EC 3.5.1.1). Catalysed by L-asparaginase: GOM96_11500.
L-Aspartate => Fumarate. L-Aspartate <=> Fumarate + Ammonia (R00490, EC 4.3.1.1). Catalysed by aspartate ammonia-lyase: GOM96_11530.
L-Aspartate <=> L-Asparagine. ATP + L-Aspartate + L-Glutamine + H2O <=> AMP + Diphosphate + L-Asparagine + L-Glutamate (R00578, EC 6.3.5.4). Catalysed by asparagine synthase (glutamine-hydrolysing): GOM96_05370.
L-Aspartate => N6-(1,2-Dicarboxyethyl)-AMP. GTP + IMP + L-Aspartate <=> GDP + Orthophosphate + N6-(1,2-Dicarboxyethyl)-AMP (R01135, EC 6.3.4.4). Catalysed by adenylosuccinate synthase: GOM96_07730.
N6-(1,2-Dicarboxyethyl)-AMP => Fumarate. N6-(1,2-Dicarboxyethyl)-AMP <=> Fumarate + AMP (R01083, EC 4.3.2.2). Catalysed by adenylosuccinate lyase: purB (GOM96_18010).
L-Aspartate => N-Carbamoyl-L-aspartate. Carbamoyl phosphate + L-Aspartate <=> Orthophosphate + N-Carbamoyl-L-aspartate (R01397, EC 2.1.3.2). Catalysed by aspartate carbamoyltransferase catalytic subunit: GOM96_11920.
L-Aspartate => N-(L-Arginino)succinate. ATP + L-Citrulline + L-Aspartate <=> AMP + Diphosphate + N-(L-Arginino)succinate (R01954, EC 6.3.4.5). Catalysed by argininosuccinate synthase: GOM96_15350.
N-(L-Arginino)succinate => Fumarate. N-(L-Arginino)succinate <=> Fumarate + L-Arginine (R01086, EC 4.3.2.1). Catalysed by argininosuccinate lyase: argH (GOM96_12535).
